LPS lipid A biosynthesis in Comamonas flocculans

Class: Bacterial outer membrane biogenesis. Proteins placed by automatic annotation (unreviewed entries).

Member: glucosamine-1-phosphate N-acetyltransferase (EC 2.3.1.157); UDP-N-acetylglucosamine diphosphorylase (EC 2.7.7.23). Genes: glmU (FOZ74_10480, A0A5B8RV73)
  alpha-D-glucosamine 1-phosphate + acetyl-CoA = N-acetyl-alpha-D-glucosamine 1-phosphate + CoA + H(+) [RHEA:13725]
  N-acetyl-alpha-D-glucosamine 1-phosphate + UTP + H(+) = UDP-N-acetyl-alpha-D-glucosamine + diphosphate [RHEA:13509]
Member: UDP-3-O-(3-hydroxymyristoyl)glucosamine N-acyltransferase (EC 2.3.1.191). Genes: lpxD (FOZ74_01975, A0A5B8RQJ9)
  a UDP-3-O-[(3R)-3-hydroxyacyl]-alpha-D-glucosamine + a (3R)-hydroxyacyl-[ACP] = a UDP-2-N,3-O-bis[(3R)-3-hydroxyacyl]-alpha-D-glucosamine + holo-[ACP] + H(+) [RHEA:53836]
Member: lipid-A-disaccharide synthase (EC 2.4.1.182). Genes: lpxB (FOZ74_01960, A0A5B8RVS4)
  a lipid X + a UDP-2-N,3-O-bis[(3R)-3-hydroxyacyl]-alpha-D-glucosamine = a lipid A disaccharide + UDP + H(+) [RHEA:67828]
